One subsystem of EMBL GEMs Cesiribacter andamanensis AMV16, a genome-scale metabolic model of Cesiribacter andamanensis AMV16: 3 reactions and 2 genes.
The model file names no subsystems; reactions are grouped by the subsystem or pathway that their identifiers have in BiGG, VMH, KEGG or MetaCyc, so a group may be only a fragment of its pathway.

1. HPA permease
   H+ [periplasm] + 3 Hydroxyphenylacetic acid [periplasm] => H+ [cytosol] + 3 Hydroxyphenylacetic acid [cytosol]
   Genes: WP_009197514.1

2. HPA monooxygenase, EC 1.14.14.9
   H+ + NADH + O2 + 3 Hydroxyphenylacetic acid => H2O + NAD+ + 3-4-Dihydroxyphenylacetate  (cytosol)

3. Phenylacetic acid transport via outer membrane porin
   Phenylacetic acid [extracellular space] <=> Phenylacetic acid [periplasm]
   Genes: WP_051068790.1

Genes: WP_009197514.1, WP_051068790.1

Subsystem: Aromatic Acid Breakdown